Folate biosynthesis - Gimibacter soli
KEGG pathway gso00790
Organism: Gimibacter soli (Prokaryotes > Bacteria > Alphaproteobacteria > Gimibacter)
Genes are placed on KEGG's reference pathway by orthology. The organism may not use every step.
Class: Metabolism > Metabolism of cofactors and vitamins

Tetrahydrofolate biosynthesis, GTP => THF (module M00126, complete in this genome)
(1) GTP => Formamidopyrimidine nucleoside triphosphate. GTP + H2O <=> Formamidopyrimidine nucleoside triphosphate (R00428, EC 3.5.4.16). Catalysed by GTP cyclohydrolase IA: folE (PH603_04580).
(2) Formamidopyrimidine nucleoside triphosphate => 2,5-Diaminopyrimidine nucleoside triphosphate. Formamidopyrimidine nucleoside triphosphate + H2O <=> 2,5-Diaminopyrimidine nucleoside triphosphate + Formate (R05046, EC 3.5.4.16). Catalysed by GTP cyclohydrolase IA: folE.
(3) 2,5-Diaminopyrimidine nucleoside triphosphate <=> 2,5-Diamino-6-(5'-triphosphoryl-3',4'-trihydroxy-2'-oxopentyl)-amino-4-oxopyrimidine (R05048, EC 3.5.4.16). Catalysed by GTP cyclohydrolase IA: folE.
(4) 2,5-Diamino-6-(5'-triphosphoryl-3',4'-trihydroxy-2'-oxopentyl)-amino-4-oxopyrimidine => 7,8-Dihydroneopterin 3'-triphosphate. 7,8-Dihydroneopterin 3'-triphosphate + H2O <=> 2,5-Diamino-6-(5'-triphosphoryl-3',4'-trihydroxy-2'-oxopentyl)-amino-4-oxopyrimidine (R04639, EC 3.5.4.16). Catalysed by GTP cyclohydrolase IA: folE.
(5) 7,8-Dihydroneopterin 3'-triphosphate => Dihydroneopterin phosphate. Reaction R04638. No gene is listed for this step.
(6) Dihydroneopterin phosphate => 7,8-Dihydroneopterin. Reaction R04621. No gene is listed for this step.
  Alternative to steps 5-6: 7,8-Dihydroneopterin 3'-triphosphate => 7,8-Dihydroneopterin. 7,8-Dihydroneopterin 3'-triphosphate + 3 H2O <=> 7,8-Dihydroneopterin + 3 Orthophosphate (R04620, EC 3.1.3.1). Catalysed by alkaline phosphatase: PH603_11055.
(7) 7,8-Dihydroneopterin => 6-(Hydroxymethyl)-7,8-dihydropterin. 7,8-Dihydroneopterin <=> Glycolaldehyde + 6-(Hydroxymethyl)-7,8-dihydropterin (R03504, EC 4.1.2.25). Catalysed by 7,8-dihydroneopterin aldolase/epimerase/oxygenase: folB (PH603_06790).
(8) 6-(Hydroxymethyl)-7,8-dihydropterin => 6-Hydroxymethyl-7,8-dihydropterin diphosphate. ATP + 6-(Hydroxymethyl)-7,8-dihydropterin <=> AMP + 6-Hydroxymethyl-7,8-dihydropterin diphosphate (R03503, EC 2.7.6.3). Catalysed by 2-amino-4-hydroxy-6-hydroxymethyldihydropteridine diphosphokinase: folK (PH603_08205).
(9) From the product of step 7: 6-(Hydroxymethyl)-7,8-dihydropterin => Dihydropteroate. 6-(Hydroxymethyl)-7,8-dihydropterin + 4-Aminobenzoate <=> Dihydropteroate + H2O (R03066, EC 2.5.1.15). Catalysed by dihydropteroate synthase: folP (PH603_14675).
(10) From the product of step 8: 6-Hydroxymethyl-7,8-dihydropterin diphosphate => Dihydropteroate. 6-Hydroxymethyl-7,8-dihydropterin diphosphate + 4-Aminobenzoate <=> Diphosphate + Dihydropteroate (R03067, EC 2.5.1.15). Catalysed by dihydropteroate synthase: folP.
(11) Dihydropteroate => Dihydrofolate. ATP + Dihydropteroate + L-Glutamate <=> ADP + Orthophosphate + Dihydrofolate (R02237, EC 6.3.2.12, 6.3.2.17). Catalysed by dihydrofolate synthase / folylpolyglutamate synthase: PH603_03790.
(12) Dihydrofolate <=> Tetrahydrofolate. Tetrahydrofolate + NAD+ <=> Dihydrofolate + NADH + H+ (R00936, EC 1.5.1.3). Catalysed by dihydrofolate reductase: PH603_13585. Alternatively: Tetrahydrofolate + NADP+ <=> Dihydrofolate + NADPH + H+ (R00939, EC 1.5.1.3). Catalysed by dihydrofolate reductase: PH603_13585.

Molybdenum cofactor biosynthesis, GTP => molybdenum cofactor (module M00880, complete in this genome)
(1) GTP => (8S)-3',8-Cyclo-7,8-dihydroguanosine 5'-triphosphate. GTP + S-Adenosyl-L-methionine + Reduced acceptor <=> (8S)-3',8-Cyclo-7,8-dihydroguanosine 5'-triphosphate + 5'-Deoxyadenosine + L-Methionine + Acceptor (R09394, EC 4.1.99.22). Catalysed by GTP 3',8-cyclase: moaA (PH603_06110), moaA (PH603_07240).
(2) (8S)-3',8-Cyclo-7,8-dihydroguanosine 5'-triphosphate => Precursor Z. (8S)-3',8-Cyclo-7,8-dihydroguanosine 5'-triphosphate + H2O <=> Precursor Z + Diphosphate (R11372, EC 4.6.1.17). Catalysed by cyclic pyranopterin monophosphate synthase: moaC (PH603_10450).
(3) Precursor Z => Molybdopterin. Precursor Z + 2 Thiocarboxy-[sulfur-carrier protein] <=> Molybdopterin + 2 Sulfur-carrier protein (R09395, EC 2.8.1.12). Catalysed by molybdopterin synthase catalytic subunit: PH603_06770.
(4) Molybdopterin => Adenylated molybdopterin. ATP + Molybdopterin <=> Diphosphate + Adenylated molybdopterin (R09726, EC 2.7.7.75). Catalysed by molybdopterin adenylyltransferase: moaB (PH603_06105).
(5) Adenylated molybdopterin => Molybdoenzyme molybdenum cofactor. Adenylated molybdopterin + Molybdate <=> Molybdoenzyme molybdenum cofactor + AMP + H2O (R09735, EC 2.10.1.1). Catalysed by molybdopterin molybdotransferase: PH603_07290, PH603_12550, PH603_14930.

PreQ1 biosynthesis, GTP => 7-Aminomethyl-7-deazaguanine (module M00988, partly present)
(1) GTP => Formamidopyrimidine nucleoside triphosphate. Reaction R00428 (folE), as in step 1 of module M00126.
(2) Formamidopyrimidine nucleoside triphosphate => 2,5-Diaminopyrimidine nucleoside triphosphate. Reaction R05046 (folE), as in step 2 of module M00126.
(3) 2,5-Diaminopyrimidine nucleoside triphosphate => 2,5-Diamino-6-(5'-triphosphoryl-3',4'-trihydroxy-2'-oxopentyl)-amino-4-oxopyrimidine. Reaction R05048 (folE), as in step 3 of module M00126.
(4) 2,5-Diamino-6-(5'-triphosphoryl-3',4'-trihydroxy-2'-oxopentyl)-amino-4-oxopyrimidine => 7,8-Dihydroneopterin 3'-triphosphate. Reaction R04639 (folE), as in step 4 of module M00126.
(5) 7,8-Dihydroneopterin 3'-triphosphate => 6-Carboxy-5,6,7,8-tetrahydropterin. Reaction R09959. No gene is listed for this step.
(6) 6-Carboxy-5,6,7,8-tetrahydropterin => 7-Carboxy-7-carbaguanine. 6-Carboxy-5,6,7,8-tetrahydropterin <=> 7-Carboxy-7-carbaguanine + Ammonia (R10002, EC 4.3.99.3). Catalysed by 7-carboxy-7-deazaguanine synthase: queE (PH603_11460).
(7) 7-Carboxy-7-carbaguanine => 7-Cyano-7-carbaguanine. 2 ATP + Ammonia + 7-Carboxy-7-carbaguanine <=> 2 AMP + 2 Diphosphate + 7-Cyano-7-carbaguanine (R09978, EC 6.3.4.20). Catalysed by 7-cyano-7-deazaguanine synthase: queC (PH603_11455).
(8) 7-Cyano-7-carbaguanine => 7-Aminomethyl-7-carbaguanine. 7-Aminomethyl-7-carbaguanine + 2 NADP+ <=> 7-Cyano-7-carbaguanine + 2 NADPH + 2 H+ (R07605, EC 1.7.1.13). Catalysed by 7-cyano-7-deazaguanine reductase: queF (PH603_11470).

Further reactions
  GTP => 2,5-Diamino-6-(5-phospho-D-ribosylamino)pyrimidin-4(3H)-one. GTP + 4 H2O <=> Formate + 2,5-Diamino-6-(5-phospho-D-ribosylamino)pyrimidin-4(3H)-one + 2 Orthophosphate (R00425, EC 3.5.4.25). Catalysed by GTP cyclohydrolase II: ribA (PH603_02450); 3,4-dihydroxy 2-butanone 4-phosphate synthase / GTP cyclohydrolase II: ribB (PH603_10630).
  7,8-Dihydroneopterin => 7,8-Dihydroxanthopterin. 7,8-Dihydroneopterin + Oxygen <=> 7,8-Dihydroxanthopterin + Formate + Glycolaldehyde (R11037, EC 1.13.11.81). Catalysed by 7,8-dihydroneopterin aldolase/epimerase/oxygenase: folB.
  7,8-Dihydroneopterin <=> 7,8-Dihydromonapterin (R11073, EC 5.1.99.8). Catalysed by 7,8-dihydroneopterin aldolase/epimerase/oxygenase: folB.
  Dihydrofolate <=> Folate. Dihydrofolate + NAD+ <=> Folate + NADH + H+ (R02235, EC 1.5.1.3). Catalysed by dihydrofolate reductase: PH603_13585.
  Folate => Tetrahydrofolate. Tetrahydrofolate + 2 NAD+ <=> Folate + 2 NADH + 2 H+ (R00937, EC 1.5.1.3). Catalysed by dihydrofolate reductase: PH603_13585.
  Tetrahydrofolate <=> THF-L-glutamate. ATP + Tetrahydrofolate + L-Glutamate <=> ADP + Orthophosphate + THF-L-glutamate (R00942, EC 6.3.2.17). Catalysed by dihydrofolate synthase / folylpolyglutamate synthase: PH603_03790.
  Folate => Tetrahydrofolate. Tetrahydrofolate + 2 NADP+ <=> Folate + 2 NADPH + 2 H+ (R00940, EC 1.5.1.3). Catalysed by dihydrofolate reductase: PH603_13585.
  Dihydrofolate <=> Folate. Dihydrofolate + NADP+ <=> Folate + NADPH + H+ (R02236, EC 1.5.1.3). Catalysed by dihydrofolate reductase: PH603_13585.
  Tetrahydrobiopterin => 4a-Hydroxytetrahydrobiopterin. L-Phenylalanine + Tetrahydrobiopterin + Oxygen <=> L-Tyrosine + 4a-Hydroxytetrahydrobiopterin (R07211, EC 1.14.16.1). Catalysed by phenylalanine-4-hydroxylase: phhA (PH603_09015).
  4a-Hydroxytetrahydrobiopterin => Dihydrobiopterin. 4a-Hydroxytetrahydrobiopterin <=> Dihydrobiopterin + H2O (R04734, EC 4.2.1.96). Catalysed by 4a-hydroxytetrahydrobiopterin dehydratase: PH603_03950.
  7,8-Dihydrobiopterin => Tetrahydrobiopterin. Tetrahydrobiopterin + NADP+ <=> 7,8-Dihydrobiopterin + NADPH + H+ (R11765, EC 1.5.1.3). Catalysed by dihydrofolate reductase: PH603_13585.
  Molybdoenzyme molybdenum cofactor => Guanylyl molybdenum cofactor. Molybdoenzyme molybdenum cofactor + GTP <=> Guanylyl molybdenum cofactor + Diphosphate (R11581, EC 2.7.7.77). Catalysed by molybdenum cofactor guanylyltransferase: PH603_07305.
  Chorismate => 4-Amino-4-deoxychorismate. Chorismate + L-Glutamine <=> 4-Amino-4-deoxychorismate + L-Glutamate (R01716, EC 2.6.1.85). Catalysed by para-aminobenzoate synthetase / 4-amino-4-deoxychorismate lyase: pabB (PH603_04355).
  4-Amino-4-deoxychorismate => 4-Aminobenzoate. 4-Amino-4-deoxychorismate <=> 4-Aminobenzoate + Pyruvate (R05553, EC 4.1.3.38). Catalysed by para-aminobenzoate synthetase / 4-amino-4-deoxychorismate lyase: pabB.
  THF-polyglutamate <=> THF-polyglutamate. ATP + THF-polyglutamate(n) + L-Glutamate <=> ADP + Orthophosphate + THF-polyglutamate(n+1) (R04241, EC 6.3.2.17). Catalysed by dihydrofolate synthase / folylpolyglutamate synthase: PH603_03790.

Modules complete in this genome
  Tetrahydrofolate biosynthesis, GTP => THF (M00126)
  Molybdenum cofactor biosynthesis, GTP => molybdenum cofactor (M00880)
